Organism: Aquilegia oxysepala
Source: MapMan bin assignment (PLAZA 5.0)

Subgroup 1 (1):
Aqoxy1G00200

Subgroup 2 (2):
Aqoxy2G01315, Aqoxy5G02815

Subgroup 3 (1):
Aqoxy5G03173

Subgroup 4 (1):
Aqoxy2G03287

Subgroup 5 (1):
Aqoxy5G02142

Subgroup 6 (3):
Aqoxy4G00826, Aqoxy6G01696, Aqoxy7G03823

Subgroup 7 (1):
Aqoxy7G01965

Subgroup 8 (1):
Aqoxy2G00422

Subgroup 9 (5):
Aqoxy1G01553, Aqoxy7G04011, Aqoxy2G01594, Aqoxy1G01837, Aqoxy1G01393

Subgroup 10 (1):
Aqoxy2G03048

Subgroup 11 (1):
Aqoxy6G00060

Subgroup 12 (2):
Aqoxy1G03800, Aqoxy5G03804

Subgroup 13 (1):
Aqoxy3G03373

Subgroup 14 (1):
Aqoxy3G02796

Subgroup 15 (1):
Aqoxy3G02067

Subgroup 16 (1):
Aqoxy1G02530

Subgroup 17 (1):
Aqoxy7G02249

Subgroup 18 (1):
Aqoxy7G01972

Subgroup 19 (1):
Aqoxy1G02917

Subgroup 20 (1):
Aqoxy7G01928

Subgroup 21 (1):
Aqoxy2G01977

Subgroup 22 (1):
Aqoxy3G03238

Subgroup 23 (1):
Aqoxy7G01965

Subgroup 24 (1):
Aqoxy6G00407

Subgroup 25 (1):
Aqoxy1G00227

Subgroup 26 (1):
Aqoxy3G00090

Subgroup 27 (1):
Aqoxy4G00275

Subgroup 28 (2):
Aqoxy4G00826, Aqoxy7G03823

Subgroup 29 (1):
Aqoxy6G00206

Subgroup 30 (1):
Aqoxy1G00818

Subgroup 31 (1):
Aqoxy3G03051

Subgroup 32 (1):
Aqoxy2G02635

Subgroup 33 (1):
Aqoxy5G01086

Subgroup 34 (1):
Aqoxy2G01544

Subgroup 35 (2):
Aqoxy4G00384 Aqoxy5G00461

MapMan bin: RNA processing > organelle machinery > RNA modification > C-to-U RNA editing > PPR-type RNA editing factor activities
Identifier: 16.11.3.3.4
Parent bin: RNA processing > organelle machinery > RNA modification > C-to-U RNA editing
Child terms with annotated genes: RNA processing > organelle machinery > RNA modification > C-to-U RNA editing > PPR-type RNA editing factor activities > RNA editing factor (SLO1) (1); RNA processing > organelle machinery > RNA modification > C-to-U RNA editing > PPR-type RNA editing factor activities > RNA editing factor (MEF12) (2); RNA processing > organelle machinery > RNA modification > C-to-U RNA editing > PPR-type RNA editing factor activities > RNA editing factor (MEF14) (1); RNA processing > organelle machinery > RNA modification > C-to-U RNA editing > PPR-type RNA editing factor activities > RNA editing factor (MEF19) (1); RNA processing > organelle machinery > RNA modification > C-to-U RNA editing > PPR-type RNA editing factor activities > RNA editing factor (MEF21) (1); RNA processing > organelle machinery > RNA modification > C-to-U RNA editing > PPR-type RNA editing factor activities > RNA editing factor (DYW2) (3); RNA processing > organelle machinery > RNA modification > C-to-U RNA editing > PPR-type RNA editing factor activities > RNA editing factor (AHG11) (1); RNA processing > organelle machinery > RNA modification > C-to-U RNA editing > PPR-type RNA editing factor activities > RNA editing factor (POCO) (1); RNA processing > organelle machinery > RNA modification > C-to-U RNA editing > PPR-type RNA editing factor activities > RNA editing factor (MEF37) (5); RNA processing > organelle machinery > RNA modification > C-to-U RNA editing > PPR-type RNA editing factor activities > RNA editing factor (REME2/PGL1) (1); RNA processing > organelle machinery > RNA modification > C-to-U RNA editing > PPR-type RNA editing factor activities > RNA editing factor (OTP72) (1); RNA processing > organelle machinery > RNA modification > C-to-U RNA editing > PPR-type RNA editing factor activities > RNA editing factor (OTP71) (2); RNA processing > organelle machinery > RNA modification > C-to-U RNA editing > PPR-type RNA editing factor activities > RNA editing factor (OTP87) (1); RNA processing > organelle machinery > RNA modification > C-to-U RNA editing > PPR-type RNA editing factor activities > RNA editing factor (MEF1) (1); RNA processing > organelle machinery > RNA modification > C-to-U RNA editing > PPR-type RNA editing factor activities > RNA editing factor (MEF25) (1); RNA processing > organelle machinery > RNA modification > C-to-U RNA editing > PPR-type RNA editing factor activities > RNA editing factor (SLG1) (1); RNA processing > organelle machinery > RNA modification > C-to-U RNA editing > PPR-type RNA editing factor activities > RNA editing factor (GRS1/EMP9) (1); RNA processing > organelle machinery > RNA modification > C-to-U RNA editing > PPR-type RNA editing factor activities > RNA editing factor (ECB2/VAC1) (1); RNA processing > organelle machinery > RNA modification > C-to-U RNA editing > PPR-type RNA editing factor activities > RNA editing factor (AEF1) (1); RNA processing > organelle machinery > RNA modification > C-to-U RNA editing > PPR-type RNA editing factor activities > RNA editing factor (CRR21) (1); RNA processing > organelle machinery > RNA modification > C-to-U RNA editing > PPR-type RNA editing factor activities > RNA editing factor (CRR22) (1); RNA processing > organelle machinery > RNA modification > C-to-U RNA editing > PPR-type RNA editing factor activities > RNA editing factor (CRR28) (1); RNA processing > organelle machinery > RNA modification > C-to-U RNA editing > PPR-type RNA editing factor activities > RNA editing factor (OTP81) (1); RNA processing > organelle machinery > RNA modification > C-to-U RNA editing > PPR-type RNA editing factor activities > RNA editing factor (MEF7) (1); RNA processing > organelle machinery > RNA modification > C-to-U RNA editing > PPR-type RNA editing factor activities > RNA editing factor (OTP90) (1); RNA processing > organelle machinery > RNA modification > C-to-U RNA editing > PPR-type RNA editing factor activities > RNA editing factor (PPME) (1); RNA processing > organelle machinery > RNA modification > C-to-U RNA editing > PPR-type RNA editing factor activities > RNA editing factor (DOT4) (1); RNA processing > organelle machinery > RNA modification > C-to-U RNA editing > PPR-type RNA editing factor activities > RNA editing factor (MEF8-group) (2); RNA processing > organelle machinery > RNA modification > C-to-U RNA editing > PPR-type RNA editing factor activities > RNA editing factor (PDM2) (1); RNA processing > organelle machinery > RNA modification > C-to-U RNA editing > PPR-type RNA editing factor activities > RNA editing factor (CRR2) (1); RNA processing > organelle machinery > RNA modification > C-to-U RNA editing > PPR-type RNA editing factor activities > RNA editing factor (COD1) (1); RNA processing > organelle machinery > RNA modification > C-to-U RNA editing > PPR-type RNA editing factor activities > RNA editing factor (PGN) (1); RNA processing > organelle machinery > RNA modification > C-to-U RNA editing > PPR-type RNA editing factor activities > RNA editing factor (MEF9) (1); RNA processing > organelle machinery > RNA modification > C-to-U RNA editing > PPR-type RNA editing factor activities > RNA editing factor (MEF10) (1); RNA processing > organelle machinery > RNA modification > C-to-U RNA editing > PPR-type RNA editing factor activities > RNA editing factor (MEF11) (2)
